# Pathogenic Escherichia coli infection - Paramixta manurensis
KEGG pathway pmak05130
Organism: Paramixta manurensis (Prokaryotes > Bacteria > Enterobacteria > Paramixta)
The steps and any description are KEGG's general ones. This genome's genes are matched to them by orthology.
Class: Human Diseases > Infectious disease: bacterial

[Genes]
- PMPD1_0061: Glyceraldehyde-3-phosphate dehydrogenase [K00134; EC 1.2.1.12]
- PMPD1_2389: Glyceraldehyde-3-phosphate dehydrogenase [K00134; EC 1.2.1.12]
